Organism: Spirodela polyrhiza
Source: MapMan bin assignment (PLAZA 5.0)

Subgroup 1 (1):
Spipo17G0045600

Subgroup 2 (1):
Spipo4G0089100

Chaperone (1):
Spipo31G0005400

Co-chaperone (1):
Spipo11G0016300

Synthetase (1):
Spipo24G0030600

Diphthine amidation accessory (1):
Spipo18G0022400

MapMan bin: Protein biosynthesis > translation elongation > eEF2 mRNA-translocation factor activity > regulatory eEF2 diphthamide-modification
Identifier: 17.5.2.2
Parent bin: Protein biosynthesis > translation elongation > eEF2 mRNA-translocation factor activity
Child terms with annotated genes: Protein biosynthesis > translation elongation > eEF2 mRNA-translocation factor activity > regulatory eEF2 diphthamide-modification > diphthamide biosynthesis protein (DPH1) (1); Protein biosynthesis > translation elongation > eEF2 mRNA-translocation factor activity > regulatory eEF2 diphthamide-modification > diphthamide biosynthesis protein (DPH2) (1); Protein biosynthesis > translation elongation > eEF2 mRNA-translocation factor activity > regulatory eEF2 diphthamide-modification > diphthamide biosynthesis chaperone (DPH3) (1); Protein biosynthesis > translation elongation > eEF2 mRNA-translocation factor activity > regulatory eEF2 diphthamide-modification > diphthamide biosynthesis co-chaperone (DPH4) (1); Protein biosynthesis > translation elongation > eEF2 mRNA-translocation factor activity > regulatory eEF2 diphthamide-modification > diphthamide synthetase (DPH6) (1); Protein biosynthesis > translation elongation > eEF2 mRNA-translocation factor activity > regulatory eEF2 diphthamide-modification > diphthine amidation accessory protein (DPH7) (1)
